Reactions with no subsystem in Chitiniphilus shinanonensis DSM 23277
Subsystem of EMBL GEMs Chitiniphilus shinanonensis DSM 23277, a genome-scale metabolic model of Chitiniphilus shinanonensis DSM 23277. It holds 12 reactions and 12 genes.

reaction | equation | compartment | EC | gene rule | PMID
CMLDC: 4 carboxymuconolactone decarboxylase | 4-Carboxymuconolactone => CO2 + H+ + 5-Oxo-4,5-dihydrofuran-2-acetate | cytosol | 4.1.1.44 | - | -
CYSS2 | O-Acetyl-L-serine + Thiosulfate => Acetate + S-Sulfo-L-cysteine | cytosol | 2.5.1.47 | WP_018747484.1 | -
ECOAH5_2: 3 hydroxyacyl CoA dehydratase  3 hydroxydodecanoyl CoA | (S)-3-Hydroxydodecanoyl-CoA <=> H2O + Trans Dodec 2 enoyl CoA | cytosol | - | - | -
FLDR: Flavodoxin reductase (NADPH) | H+ + Nicotinamide adenine dinucleotide phosphate - reduced + Flavodoxin (oxidized) - obsolete => Nicotinamide adenine dinucleotide phosphate + Flavodoxin (reduced) - obsolete | cytosol | 1.19.1.1, 1.19.1. | (WP_018747391.1 and WP_018748989.1) or (WP_018747391.1 and WP_018749190.1) | -
GRXR: Glutaredoxin reductase | Glutaredoxin (oxidized) + 2 Reduced glutathione => Glutaredoxin (reduced) + Oxidized glutathione | cytosol | 1.8.4.2 | WP_018746488.1 or WP_018748052.1 or WP_018748941.1 | -
GTHPe_1: Glutathione peroxidase | Oxidized glutathione + 2 H2O <=> 2 Reduced glutathione + Hydrogen peroxide | extracellular space | - | WP_018748750.1 | -
HACD1_2: 3 hydroxyacyl CoA dehydrogenase  acetoacetyl CoA | Acetoacetyl-CoA + H+ + Nicotinamide adenine dinucleotide - reduced <=> Nicotinamide adenine dinucleotide + S 3 Hydroxybutyryl CoA | cytosol | - | WP_018747906.1 | -
ECOAH1_2: 3 hydroxyacyl CoA dehydratase  3 hydroxybutanoyl CoA | S 3 Hydroxybutyryl CoA <=> Crotonoyl-CoA + H2O | cytosol | - | - | -
PGM_1: Phosphoglycerate mutase | 3-Phospho-D-glycerate <=> D-Glycerate 2-phosphate | cytosol | 5.4.2.12 | WP_018747650.1 | -
PPGKr | D-Glucose 6-phosphate + H2O => D-Glucose + Phosphate | cytosol | 3.1.3.9 | WP_018746243.1 | -
SDPTAi: Succinyldiaminopimelate transaminase | L-Glutamate + N-Succinyl-2-L-amino-6-oxoheptanedioate => 2-Oxoglutarate + N-Succinyl-LL-2,6-diaminoheptanedioate | cytosol | 2.6.1.17 | WP_018747253.1 | -
Growth: Biomass reaction | 0.000215957 10-Formyltetrahydrofolate + 0.497466 L-Alanine + 0.000215957 S-Adenosyl-L-methionine + 0.286451 L-Arginine + 0.233442 L-Asparagine + 0.233442 L-Aspartate + 52.4155 ATP + 0.00504062 Calcium + 0.00504062 Chloride + 0.000557809 Coenzyme A + 9.68419e-05 Co2+ + 0.129292 CTP + 0.000686609 Cu2+ + 0.0886878 L-Cysteine + 0.0253397 DATP + 0.0261638 DCTP + 0.0261638 DGTP + 0.0253397 DTTP + 0.000215957 Flavin adenine dinucleotide oxidized + 0.00650293 Fe2+ + 0.00756142 Fe3+ + 0.254849 L-Glutamine + 0.254849 L-Glutamate + 0.59329 Glycine + 0.208303 GTP + 47.0666 H2O + 0.0917461 L-Histidine + 0.281354 L-Isoleucine + 0.189029 Potassium + 0.436303 L-Leucine + 0.332324 L-Lysine + 0.148832 L-Methionine + 0.00840103 Magnesium + 0.000215957 5,10-Methylenetetrahydrofolate + 0.000669178 Mn2+ + 9.68419e-05 Menaquinol 8 + 0.00177318 Nicotinamide adenine dinucleotide + 0.000432883 Nicotinamide adenine dinucleotide phosphate + 0.179414 L-Phenylalanine + 0.214074 L-Proline + 0.000215957 Pyridoxal 5'-phosphate + 0.000215957 Riboflavin + 0.208977 L-Serine + 0.004201 Sulfate + 0.000215957 5,6,7,8-Tetrahydrofolate + 0.000215957 Thiamine diphosphate + 0.245675 L-Threonine + 0.0550478 L-Tryptophan + 0.133541 L-Tyrosine + 0.0968419 Undecaprenyl-diphospho-N-acetylmuramoyl-(N-acetylglucosamine)-L-ala-D-glu-meso-2,6-diaminopimeloyl-D-ala-D-ala + 0.139553 UTP + 0.409798 L-Valine + 0.000330231 Zinc => 52.2462 ADP + 52.2462 H+ + 52.242 Phosphate + 0.749462 Diphosphate | cytosol | - | - | -

Genes: WP_018747484.1, WP_018747391.1, WP_018748989.1, WP_018749190.1, WP_018746488.1, WP_018748052.1, WP_018748941.1, WP_018748750.1, WP_018747906.1, WP_018747650.1, WP_018746243.1, WP_018747253.1